Glycolate biosynthesis in Psychrobacter phenylpyruvicus

Class: Organic acid metabolism. Proteins placed by automatic annotation (unreviewed entries).

Sub-pathway: glycolate from 2-phosphoglycolate
Step 1 of 1: phosphoglycolate phosphatase (EC 3.1.3.18). Genes: gph_2 (NCTC10526_02404, A0A379LN97)
  2-phosphoglycolate + H2O = glycolate + phosphate [RHEA:14369]
